NAD/NADP-NADH/NADPH cytosolic interconversion (yeast) in Desmarestia herbacea
Subsystem of 16bestgem Desmarestia herbacea MALE, a genome-scale metabolic model of Desmarestia herbacea. It holds 4 reactions and 15 genes.

1. D-Glucose-6-phosphate:NADP+ 1-oxoreductase
   D-glucopyranose 6-phosphate + NADP+ => 6-phospho D-glucono-1,5-lactone + NADPH + H+  (cytosol)
   Genes: (D_herbacea_M_contig174_3977_1) or (D_herbacea_M_contig27_7333_1) or (D_herbacea_M_contig23_6197_1) or (D_herbacea_M_contig70_14223_1)

2. IDH (ambiguous)
   D-threo-isocitrate + NADP+ <=> 2-oxoglutarate + CO2 + NADPH  (cytosol)
   Genes: D_herbacea_M_contig2_4988_1

3. ATP:NAD+ 2'-phosphotransferase
   NAD+ + ATP => H+ + NADP+ + ADP  (cytosol)
   Genes: (D_herbacea_M_contig97_16143_1) or (D_herbacea_M_contig110_1039_1) or (D_herbacea_M_contig64_13662_1) or (D_herbacea_M_contig49_11655_1) or (D_herbacea_M_contig225_6031_1) or (D_herbacea_M_contig298_7962_1) or (D_herbacea_M_contig20_5202_1) or (D_herbacea_M_contig202_5286_1) or (D_herbacea_M_contig177_4089_1 and D_herbacea_M_contig177_4088_1)

4. NADH kinase
   NADH + ATP => H+ + NADPH + ADP  (cytosol)
   Genes: (D_herbacea_M_contig110_1039_1) or (D_herbacea_M_contig49_11655_1)

Genes: D_herbacea_M_contig174_3977_1, D_herbacea_M_contig27_7333_1, D_herbacea_M_contig23_6197_1, D_herbacea_M_contig70_14223_1, D_herbacea_M_contig2_4988_1, D_herbacea_M_contig97_16143_1, D_herbacea_M_contig110_1039_1, D_herbacea_M_contig64_13662_1, D_herbacea_M_contig49_11655_1, D_herbacea_M_contig225_6031_1, D_herbacea_M_contig298_7962_1, D_herbacea_M_contig20_5202_1, D_herbacea_M_contig202_5286_1, D_herbacea_M_contig177_4089_1, D_herbacea_M_contig177_4088_1